Ndufc2
Organism: Mus musculus (translated from human by orthology)
Identifier: Q9CQ54
Protein name: NADH dehydrogenase [ubiquinone] 1 subunit C2

Regulation collected from pathway and interaction resources:
Signalling regulators without a cited paper, each inhibits Ndufc2: Mapt, Pdcd1, Pink1, Prkaca, Snca, Spata2, Tardbp [KEGG]